One subsystem of EMBL GEMs Polaribacter haliotis RA4 7, a genome-scale metabolic model of Polaribacter haliotis RA4 7: 6 reactions and 4 genes.
The model file names no subsystems; reactions are grouped by the subsystem or pathway that their identifiers have in BiGG, VMH, KEGG or MetaCyc, so a group may be only a fragment of its pathway.

1. 4 Hydroxyphenylpyruvateoxygen oxidoreductase, EC 1.13.11.27
   3-(4-Hydroxyphenyl)pyruvate + O2 → CO2 + Homogentisate  (cytosol)
   Genes: WP_088352778.1

2. Homogentisateoxygen 1 2 oxidoreductase  decyclizing, EC 1.13.11.5
   O2 + Homogentisate → H+ + 4 Maleylacetoacetate  (cytosol)
   Genes: WP_088352777.1

3. Maleylacetoacetate isomerase, EC 5.2.1.2
   4 Maleylacetoacetate → 4 Fumarylacetoacetate  (cytosol)

4. Fumarylacetoacetase, EC 3.7.1.2
   H2O + 4 Fumarylacetoacetate → Acetoacetate + Fumarate + H+  (cytosol)
   Genes: WP_088353532.1

5. 5 carboxymethyl 2 hydroxymuconate delta isomerase, EC 5.3.3.10
   5-Carboxymethyl-2-hydroxymuconate → 5-Carboxy-2-oxohept-3-enedioate  (cytosol)

6. 2-hydroxyhepta-2,4-diene-1,7-dioate isomerase
   2-Hydroxyhepta-2-4-dienedioate ⇌ 2-Oxohept-3-ene-1,7-dioate  (cytosol)
   Genes: WP_088353169.1

Subsystem: Tyrosine metabolism